Organism: Homo sapiens

Predicted complexes listed under this subunit:
1. [this subunit], PPP1R13L [hu.MAP]
2. TFPT, ALDH7A1, [this subunit] [hu.MAP3]
3. [this subunit], GFI1B, LZTS2 [CFinder, Compleat]
4. [this subunit], RALYL, SKA3, SKA2, SKA1 [hu.MAP2]
5. NOL4, [this subunit], SKA3, TEX9, CCDC112, NOL4L [hu.MAP2]

Subunit: CCDC85B